6-hydroxymethyl-dihydropterin diphosphate biosynthesis IV (Plasmodium) in Fucus serratus
Subsystem of 16bestgem Fucus serratus MALE, a genome-scale metabolic model of Fucus serratus. It holds 3 reactions and 3 genes.

reaction | equation | compartment | EC | gene rule | PMID
GTP 7,8-8,9-dihydrolase | GTP + H2O => H+ + formate + 7,8-dihydroneopterin 3'-triphosphate | cytosol | - | F_serratus_M_contig402_12499_1 | -
RXN-18377 | 7,8-dihydroneopterin 3'-triphosphate => glycolaldehyde triphosphate + 6-(hydroxymethyl)-7,8-dihydropterin | cytosol | - | F_serratus_M_contig104_417_1 | -
ATP:2-amino-4-hydroxy-6-hydroxymethyl-7,8-dihydropteridine | 6-(hydroxymethyl)-7,8-dihydropterin + ATP => H+ + (7,8-dihydropterin-6-yl)methyl diphosphate + AMP | cytosol | - | F_serratus_M_contig8_19312_1 | -